EMBL GEMs Halonatronum saccharophilum DSM 13868: Purine and Pyrimidine Biosynthesis
Organism: Halonatronum saccharophilum DSM 13868
21 reactions and 23 genes.
The model file names no subsystems; reactions are grouped by the subsystem or pathway that their identifiers have in BiGG, VMH, KEGG or MetaCyc, so a group may be only a fragment of its pathway.

reaction | equation | compartment | EC | gene rule | PMID
Adenylosuccinate synthase | L-Aspartate + GTP + IMP → N6-(1,2-Dicarboxyethyl)-AMP + GDP + 2 H+ + Phosphate | cytosol | 6.3.4.4 | WP_027339647.1 | -
Adenylsuccinate lyase | N6-(1,2-Dicarboxyethyl)-AMP ⇌ AMP + Fumarate | cytosol | 4.3.2.2 | WP_027339640.1 or WP_027339648.1 | -
Adenylosuccinate lyase | (S)-2-[5-Amino-1-(5-phospho-D-ribosyl)imidazole-4-carboxamido]succinate ⇌ 5-Amino-1-(5-Phospho-D-ribosyl)imidazole-4-carboxamide + Fumarate | cytosol | 4.3.2.2 | WP_027339640.1 or WP_027339648.1 | -
Phosphoribosylaminoimidazolecarboxamide formyltransferase | 10-Formyltetrahydrofolate + 5-Amino-1-(5-Phospho-D-ribosyl)imidazole-4-carboxamide ⇌ 5-Formamido-1-(5-phospho-D-ribosyl)imidazole-4-carboxamide + 5,6,7,8-Tetrahydrofolate | cytosol | 2.1.2.3 | WP_027339636.1 | -
IMP cyclohydrolase | H2O + IMP ⇌ 5-Formamido-1-(5-phospho-D-ribosyl)imidazole-4-carboxamide | cytosol | 3.5.4.10 | WP_027339636.1 | -
Phosphoribosylglycinamide formyltransferase | 10-Formyltetrahydrofolate + N1-(5-Phospho-D-ribosyl)glycinamide ⇌ N2-Formyl-N1-(5-phospho-D-ribosyl)glycinamide + H+ + 5,6,7,8-Tetrahydrofolate | cytosol | 2.1.2.2 | WP_027339637.1 | -
Phosphoribosylformylglycinamidine synthase | ATP + N2-Formyl-N1-(5-phospho-D-ribosyl)glycinamide + L-Glutamine + H2O → ADP + 2-(Formamido)-N1-(5-phospho-D-ribosyl)acetamidine + L-Glutamate + H+ + Phosphate | cytosol | 6.3.5.3 | WP_027339626.1 | -
Phosphoribosylaminoimidazole synthase | ATP + 2-(Formamido)-N1-(5-phospho-D-ribosyl)acetamidine → ADP + 5-amino-1-(5-phospho-D-ribosyl)imidazole + 2 H+ + Phosphate | cytosol | 6.3.3.1 | WP_027339638.1 | -
Aspartate carbamoyltransferase | L-Aspartate + Carbamoyl phosphate → N-Carbamoyl-L-aspartate + H+ + Phosphate | cytosol | 2.1.3.2 | WP_027339358.1 | -
Dihydroorotase | (S)-Dihydroorotate + H2O ⇌ N-Carbamoyl-L-aspartate + H+ | cytosol | 3.5.2.3 | WP_027340329.1 | -
CTP synthase (glutamine) | ATP + L-Glutamine + H2O + UTP → ADP + CTP + L-Glutamate + 2 H+ + Phosphate | cytosol | 6.3.4.2 | WP_027339894.1 | -
Dihydroorotic acid (menaquinone-8) | (S)-Dihydroorotate + Menaquinone 8 → Menaquinol 8 + Orotate | cytosol | - | WP_027340333.1 and WP_027340334.1 | -
Orotate phosphoribosyltransferase | Orotidine 5'-phosphate + Diphosphate ⇌ Orotate + 5-Phospho-alpha-D-ribose 1-diphosphate | cytosol | 2.4.2.10 | WP_027340335.1 | -
Glutamine phosphoribosyldiphosphate amidotransferase | L-Glutamine + H2O + 5-Phospho-alpha-D-ribose 1-diphosphate → L-Glutamate + Diphosphate + 5-Phospho-beta-D-ribosylamine | cytosol | 2.4.2.14 | WP_035571365.1 | -
Phosphoribosylglycinamide synthase | ATP + Glycine + 5-Phospho-beta-D-ribosylamine ⇌ ADP + N1-(5-Phospho-D-ribosyl)glycinamide + H+ + Phosphate | cytosol | 6.3.4.13 | WP_027339643.1 | -
Dihydoorotic acid dehydrogenase  irreversible | (S)-Dihydroorotate + O2 → Hydrogen peroxide + Orotate | cytosol | 1.3.99.11 | WP_027340333.1 and WP_027340334.1 | -
IMP dehydrogenase | H2O + IMP + NAD+ → H+ + NADH + Xanthosine 5'-phosphate | cytosol | 1.1.1.205 | WP_027338839.1 or WP_027339739.1 or WP_027340004.1 | -
GMP synthase | ATP + L-Glutamine + H2O + Xanthosine 5'-phosphate → AMP + L-Glutamate + GMP + 2 H+ + Diphosphate | cytosol | 6.3.5.2 | WP_027339443.1 | -
Guanylate kinase  GMPdATP | DATP + GMP ⇌ DADP + GDP | cytosol | 2.7.4.8 | WP_027340741.1 | -
Orotidine-5'-phosphate decarboxylase | H+ + Orotidine 5'-phosphate → CO2 + UMP | cytosol | 4.1.1.23 | WP_027340330.1 | -
Phosphoribosylaminoimidazolesuccinocarboxamide synthase | 5-amino-1-(5-phospho-D-ribosyl)imidazole-4-carboxylate + L-Aspartate + ATP → (S)-2-[5-Amino-1-(5-phospho-D-ribosyl)imidazole-4-carboxamido]succinate + ADP + H+ + Phosphate | cytosol | 6.3.2.6 | WP_027339631.1 or WP_027339639.1 | -

Genes: WP_027339640.1, WP_027339648.1, WP_027339647.1, WP_027339636.1, WP_027339358.1, WP_027339894.1, WP_027340333.1, WP_027340334.1, WP_027340329.1, WP_027339637.1, WP_027340741.1, WP_035571365.1, WP_027339443.1, WP_027338839.1, WP_027339739.1, WP_027340004.1, WP_027340330.1, WP_027340335.1, WP_027339643.1, WP_027339638.1, WP_027339631.1, WP_027339639.1, WP_027339626.1